Peptidoglycan biosynthesis in Planococcus glaciei

Class: Cell wall biogenesis. Proteins placed by automatic annotation (unreviewed entries).

Member: D-alanine--D-alanine ligase (EC 6.3.2.4). Genes: ddl (HF394_09770, A0A1G7ZBE7)
  2 D-alanine + ATP = D-alanyl-D-alanine + ADP + phosphate + H(+) [RHEA:11224]
Member: UDP-N-acetylmuramate dehydrogenase (EC 1.3.1.98). Genes: murB (HF394_09570, A0A1G7Z605)
  UDP-N-acetyl-alpha-D-muramate + NADP(+) = UDP-N-acetyl-3-O-(1-carboxyvinyl)-alpha-D-glucosamine + NADPH + H(+) [RHEA:12248]
Member: glutamate racemase (EC 5.1.1.3). Genes: racE (HF394_14560, A0A1G8K9M6)
  L-glutamate = D-glutamate [RHEA:12813]
Member: UDP-N-acetylmuramoyl-L-alanine--D-glutamate ligase (EC 6.3.2.9). Genes: murD (HF394_00565, A0A7H8Q5H8)
  UDP-N-acetyl-alpha-D-muramoyl-L-alanine + D-glutamate + ATP = UDP-N-acetyl-alpha-D-muramoyl-L-alanyl-D-glutamate + ADP + phosphate + H(+) [RHEA:16429]
Member: UDP-N-acetylglucosamine 1-carboxyvinyltransferase (EC 2.5.1.7). Genes: murA (HF394_02875, A0A1G8G5K4), murA (HF394_03010, A0A7H8Q7X4)
  phosphoenolpyruvate + UDP-N-acetyl-alpha-D-glucosamine = UDP-N-acetyl-3-O-(1-carboxyvinyl)-alpha-D-glucosamine + phosphate [RHEA:18681]
Member: UDP-N-acetylmuramate--L-alanine ligase (EC 6.3.2.8). Genes: murC (HF394_13925, A0A1G8GPW4)
  UDP-N-acetyl-alpha-D-muramate + L-alanine + ATP = UDP-N-acetyl-alpha-D-muramoyl-L-alanine + ADP + phosphate + H(+) [RHEA:23372]
Member: UDP-N-acetylmuramoyl-tripeptide--D-alanyl-D-alanine ligase (EC 6.3.2.10). Genes: murF (HF394_09775, A0A7H8QBB0)
  D-alanyl-D-alanine + UDP-N-acetyl-alpha-D-muramoyl-L-alanyl-gamma-D-glutamyl-meso-2,6-diaminopimelate + ATP = UDP-N-acetyl-alpha-D-muramoyl-L-alanyl-gamma-D-glutamyl-meso-2,6-diaminopimeloyl-D-alanyl-D-alanine + ADP + phosphate + H(+) [RHEA:28374]
Member: phospho-N-acetylmuramoyl-pentapeptide-transferase (EC 2.7.8.13). Genes: mraY (HF394_00570, A0A7H8Q5H1)
  UDP-N-acetyl-alpha-D-muramoyl-L-alanyl-gamma-D-glutamyl-meso-2,6-diaminopimeloyl-D-alanyl-D-alanine + di-trans,octa-cis-undecaprenyl phosphate = di-trans,octa-cis-undecaprenyl diphospho-N-acetyl-alpha-D-muramoyl-L-alanyl-D-glutamyl-meso-2,6-diaminopimeloyl-D-alanyl-D-alanine + UMP [RHEA:28386]
Member: undecaprenyldiphospho-muramoylpentapeptide beta-N-acetylglucosaminyltransferase (EC 2.4.1.227). Genes: murG (HF394_18040, A0A7H8QEK5)
  di-trans,octa-cis-undecaprenyl diphospho-N-acetyl-alpha-D-muramoyl-L-alanyl-D-glutamyl-meso-2,6-diaminopimeloyl-D-alanyl-D-alanine + UDP-N-acetyl-alpha-D-glucosamine = di-trans,octa-cis-undecaprenyl diphospho-[N-acetyl-alpha-D-glucosaminyl-(1->4)]-N-acetyl-alpha-D-muramoyl-L-alanyl-D-glutamyl-meso-2,6-diaminopimeloyl-D-alanyl-D-alanine + UDP + H(+) [RHEA:31227]
Other members. Genes: murJ (HF394_01985, A0A7H8Q659), murE (HF394_01055, A0A7H8Q7I0), HF394_06980 (A0A7H8Q8T0), HF394_09220 (A0A7H8Q9V9), murE (HF394_19915, A0A7H8QG51)
